Organism: Peucedramus taeniatus. Proteins placed by automatic annotation (unreviewed entries).

Member: glycogen(starch) synthase (EC 2.4.1.11). Genes: Gys2 (PEUTAE_R10983, A0A852FB51)
  [(1->4)-alpha-D-glucosyl](n) + UDP-alpha-D-glucose = [(1->4)-alpha-D-glucosyl](n+1) + UDP + H(+) [RHEA:18549]
Member: UTP--glucose-1-phosphate uridylyltransferase (EC 2.7.7.9). Genes: Ugp2 (PEUTAE_R13454, A0A852FU04)
  alpha-D-glucose 1-phosphate + UTP + H(+) = UDP-alpha-D-glucose + diphosphate [RHEA:19889]

Pathway: glycogen biosynthesis (glycan biosynthesis) in Peucedramus taeniatus.
